Organism: Erigeron canadensis
Source: MapMan bin assignment (PLAZA 5.0)

NADPH-dependent (3):
ECA236G5056, ECA246G1197, ECA248G2226

Ferredoxin-dependent (FTR) complex (2):
ECA234G0076, ECA246G3539

MapMan bin: Redox homeostasis > thiol-based redox regulation > thioredoxin reductase activities
Identifier: 10.4.1
Parent bin: Redox homeostasis > thiol-based redox regulation
Child terms with annotated genes: Redox homeostasis > thiol-based redox regulation > thioredoxin reductase activities > NADPH-dependent thioredoxin reductase (3); Redox homeostasis > thiol-based redox regulation > thioredoxin reductase activities > ferredoxin-dependent thioredoxin reductase (FTR) complex (2)
